5-aminoimidazole ribonucleotide biosynthesis I in Undaria pinnatifida
Subsystem of 16bestgem Undaria pinnatifida, a genome-scale metabolic model of Undaria pinnatifida. It holds 5 reactions and 23 genes.

1. 5-Phospho-D-ribosylamine:glycine ligase (ADP-forming) (GLYRIBONUCSYN-RXN)
   5-phospho-β-D-ribosylamine + ATP + glycine → H+ + ADP + phosphate + N1-(5-phospho-β-D-ribosyl)glycinamide  (cytosol)
   Genes: (UNPIN0794CG0080) or (UNPIN0010CG0300) or (UNPIN0081CG0130)

2. 10-Formyltetrahydrofolate:5'-phosphoribosylglycinamide (GART-RXN)
   an N10-formyltetrahydrofolate + N1-(5-phospho-β-D-ribosyl)glycinamide ⇌ a tetrahydrofolate + N2-formyl-N1-(5-phospho-β-D-ribosyl)glycinamide + H+  (cytosol)
   Genes: UNPIN0010CG0300

3. 5'-Phosphoribosylformylglycinamide:L-glutamine amido-ligase (FGAMSYN-RXN)
   N2-formyl-N1-(5-phospho-β-D-ribosyl)glycinamide + ATP + L-glutamine + H2O → H+ + L-glutamate + ADP + phosphate + 2-(formamido)-N1-(5-phospho-β-D-ribosyl)acetamidine  (cytosol)
   Genes: (UNPIN1265CG0040) or (UNPIN0109CG0320) or (UNPIN0097CG0190)

4. 2-(Formamido)-N1-(5-phosphoribosyl)acetamidine cyclo-ligase (AIRS-RXN)
   ATP + 2-(formamido)-N1-(5-phospho-β-D-ribosyl)acetamidine → H+ + ADP + phosphate + 5-amino-1-(5-phospho-β-D-ribosyl)imidazole  (cytosol)
   Genes: (UNPIN0081CG0130) or (UNPIN0010CG0300) or (UNPIN0794CG0080)

5. amidophosphoribosyltransferase (PRPPAMIDOTRANS-RXN)
   5-phospho-β-D-ribosylamine + diphosphate + L-glutamate ⇌ H2O + 5-phospho-α-D-ribose 1-diphosphate + L-glutamine  (cytosol)
   Genes: (UNPIN0040CG0410 and UNPIN0270CG0070 and UNPIN0270CG0020 and UNPIN0765CG0030 and UNPIN0270CG0010 and UNPIN0040CG0170) or (UNPIN0295CG0150) or (UNPIN0376CG0010) or (UNPIN0164CG0130) or (UNPIN0164CG0130 and UNPIN0164CG0140) or (UNPIN0213CG0240 and UNPIN2481CG0010) or (UNPIN0270CG0010 and UNPIN0270CG0070 and UNPIN0270CG0020) or (UNPIN0164CG0140) or (UNPIN0040CG0010) or (UNPIN0639CG0010) or (UNPIN2441CG0010) or (UNPIN0965CG0050) or (UNPIN0765CG0020)

Genes: UNPIN0081CG0130, UNPIN0010CG0300, UNPIN0794CG0080, UNPIN1265CG0040, UNPIN0109CG0320, UNPIN0097CG0190, UNPIN0040CG0410, UNPIN0270CG0070, UNPIN0270CG0020, UNPIN0765CG0030, UNPIN0270CG0010, UNPIN0040CG0170, UNPIN0295CG0150, UNPIN0376CG0010, UNPIN0164CG0130, UNPIN0164CG0140, UNPIN0213CG0240, UNPIN2481CG0010, UNPIN0040CG0010, UNPIN0639CG0010, UNPIN2441CG0010, UNPIN0965CG0050, UNPIN0765CG0020